# DNA damage response > nucleotide excision repair (NER) > global genome nucleotide excision repair (GG-NER) > UV-damaged DNA-binding protein (UV-DDB) heterodimer > ubiquitination complex adapter component DDB1

Organism: Digitaria exilis
Source: MapMan bin assignment (PLAZA 5.0)

Genes assigned to this bin (2):
- Dexi3A01G0014710
- Dexi3B01G0014910

Identifier: 14.6.1.3.1
Parent bin: DNA damage response > nucleotide excision repair (NER) > global genome nucleotide excision repair (GG-NER) > UV-damaged DNA-binding protein (UV-DDB) heterodimer
